MapMan bin: RNA biosynthesis > DNA-dependent RNA polymerase (Pol) complexes > Pol I-V shared regulatory components > subunit 3
Species: Trifolium pratense
Database: MapMan bin assignment (PLAZA 5.0)
Identifier: 15.1.6.1
Parent bin: RNA biosynthesis > DNA-dependent RNA polymerase (Pol) complexes > Pol I-V shared regulatory components

Genes assigned to this bin (1):
- TPR.G13205
